Platinum drug resistance - Microcebus murinus (gray mouse lemur)
KEGG pathway mmur01524
Organism: Microcebus murinus (gray mouse lemur) (Eukaryotes > Animals > Mammals > Primates)
Projected from a reference pathway through KEGG orthologs, so not all of it need apply to this organism.
Class: Human Diseases > Drug resistance: antineoplastic

Interactions and regulation (reference wiring, genes placed by orthology):
  105874194 [CDKN2A] inhibits MDM2.
  MDM2 inhibits TP53.
  TP53 induces expression of FAS, BAX, BAK1, PMAIP1 and BBC3 (this link is lost in the disease state).
  FASLG activates FAS.
  FAS activates FADD.
  FADD activates CASP8.
  CASP8 activates CASP3/105880624 [CASP3] and BID.
  CASP8 activates ATM and TP53 by phosphorylation.
  ATM activates TP53 by phosphorylation.
  ERBB2 activates PIK3CA group (PIK3CA, PIK3CB, PIK3CD, PIK3R2, PIK3R3, PIK3R1).
  ERBB2 indirectly activates MAPK6/MAPK3/MAPK1.
  PIK3CA group activates PDPK1.
  PDPK1 activates AKT1/AKT3/AKT2.
  AKT1/AKT3/AKT2 activates CDKN1A by phosphorylation.
  AKT1/AKT3/AKT2 inhibits BAD and CASP9 by phosphorylation.
  AKT1/AKT3/AKT2 indirectly activates BIRC2 group (BIRC2, BIRC3, XIAP, BIRC5).
  BIRC2 group inhibits CASP3/105880624 [CASP3] and CASP9.
  CASP9 activates CASP3/105880624 [CASP3].
  CDKN1A inhibits CASP3/105880624 [CASP3] and MAP3K5.
  BAD inhibits BCL2L1/105867140 [BCL2L1]/105870495 [BCL2L1] and BCL2.
  BCL2 inhibits BAX and BAK1.
  BCL2L1/105867140 [BCL2L1]/105870495 [BCL2L1] inhibits BAX and BAK1.
  MAPK6/MAPK3/MAPK1 inhibits BAD by phosphorylation.
  CYCS/105876468 [CYC]/105883029 [CYC] binds APAF1.
  The complex of APAF1 + CYCS/105876468 [CYC]/105883029 [CYC] activates CASP9.
  PMAIP1 inhibits BCL2L1/105867140 [BCL2L1]/105870495 [BCL2L1] and BCL2.
  BBC3 inhibits BCL2L1/105867140 [BCL2L1]/105870495 [BCL2L1] and BCL2.

Genes:
  MGST3 (105860497): microsomal glutathione S-transferase 3 [K00799; EC 2.5.1.18]
  105862780: glutathione S-transferase [K00799; EC 2.5.1.18]
  105862781: glutathione S-transferase [K00799; EC 2.5.1.18]
  105862782: glutathione S-transferase [K00799; EC 2.5.1.18]
  105862783: glutathione S-transferase [K00799; EC 2.5.1.18]
  GSTM4 (105863995): glutathione S-transferase Mu 4 isoform X1 [K00799; EC 2.5.1.18]
  105863998: glutathione S-transferase [K00799; EC 2.5.1.18]
  GSTM3 (105864000): glutathione S-transferase Mu 3 [K00799; EC 2.5.1.18]
  105869168: glutathione S-transferase [K00799; EC 2.5.1.18]
  105869170: glutathione S-transferase [K00799; EC 2.5.1.18]
  105869190: glutathione S-transferase [K00799; EC 2.5.1.18]
  105869191: glutathione S-transferase [K00799; EC 2.5.1.18]
  105869211: glutathione S-transferase [K00799; EC 2.5.1.18]
  105869212: glutathione S-transferase [K00799; EC 2.5.1.18]
  MGST2 (105872351): microsomal glutathione S-transferase 2 isoform X1 [K00799; EC 2.5.1.18]
  GSTO2 (105874655): glutathione S-transferase omega-2 [K00799; EC 2.5.1.18]
  GSTO1 (105874660): glutathione S-transferase omega-1 [K00799; EC 2.5.1.18]
  MGST1 (105877389): microsomal glutathione S-transferase 1 [K00799; EC 2.5.1.18]
  109729221: glutathione S-transferase [K00799; EC 2.5.1.18]
  PIK3CA (105855821): phosphatidylinositol 4,5-bisphosphate 3-kinase catalytic subunit alpha isoform isoform X1 [K00922; EC 2.7.1.153]
  PIK3CB (105862660): phosphatidylinositol 4,5-bisphosphate 3-kinase catalytic subunit beta isoform isoform X1 [K00922; EC 2.7.1.153]
  PIK3CD (105886063): phosphatidylinositol 4,5-bisphosphate 3-kinase catalytic subunit delta isoform isoform X1 [K00922; EC 2.7.1.153]
  APAF1 (105883940): apoptotic protease-activating factor 1 [K02084]
  BAD (105878474): bcl2-associated agonist of cell death [K02158]
  BAX (105865602): apoptosis regulator BAX isoform X2 [K02159]
  BCL2 (105876728): apoptosis regulator Bcl-2 [K02161]
  105880624: caspase 3 [K02187; EC 3.4.22.56]
  CASP3 (105882502): caspase-3 isoform X2 [K02187; EC 3.4.22.56]
  REV3L (105864898): DNA polymerase zeta catalytic subunit isoform X1 [K02350; EC 2.7.7.7]
  FADD (105867530): FAS-associated death domain protein [K02373]
  PIK3R2 (105855026): phosphatidylinositol 3-kinase regulatory subunit beta [K02649]
  PIK3R3 (105877483): phosphatidylinositol 3-kinase regulatory subunit gamma isoform X1 [K02649]
  PIK3R1 (105881219): phosphatidylinositol 3-kinase regulatory subunit alpha isoform X1 [K02649]
  TOP2A (105872216): DNA topoisomerase II [K03164; EC 5.6.2.2]
  TOP2B (105883173): DNA topoisomerase II [K03164; EC 5.6.2.2]
  POLH (105875804): DNA polymerase eta isoform X1 [K03509; EC 2.7.7.7]
  MAPK6 (105870697): mitogen-activated protein kinase 1/3 [K04371; EC 2.7.11.24]
  MAPK3 (105871124): mitogen-activated protein kinase 3 [K04371; EC 2.7.11.24]
  MAPK1 (105877796): mitogen-activated protein kinase 1 [K04371; EC 2.7.11.24]
  FASLG (105871667): tumor necrosis factor ligand superfamily member 6 [K04389]
  FAS (105871657): tumor necrosis factor receptor superfamily member 6 [K04390]
  CASP8 (105856959): caspase-8 [K04398; EC 3.4.22.61]
  CASP9 (105870442): caspase-9 [K04399; EC 3.4.22.62]
  MAP3K5 (105857227): mitogen-activated protein kinase kinase kinase 5 isoform X1 [K04426; EC 2.7.11.25]
  TP53 (105877486): cellular tumor antigen p53 [K04451]
  AKT1 (105861093): RAC-alpha serine/threonine-protein kinase isoform X1 [K04456; EC 2.7.11.1]
  AKT3 (105863738): RAC-gamma serine/threonine-protein kinase isoform X1 [K04456; EC 2.7.11.1]
  AKT2 (105876768): RAC-beta serine/threonine-protein kinase isoform X1 [K04456; EC 2.7.11.1]
  BCL2L1 (105865947): bcl-2-like protein 1 [K04570]
  105867140: bcl-2-like protein 1 [K04570]
  105870495: bcl-2-like protein 1 [K04570]
  XIAP (105860713): E3 ubiquitin-protein ligase XIAP isoform X1 [K04725; EC 2.3.2.27]
  BID (105861876): BH3-interacting domain death agonist isoform X1 [K04726]
  ATM (105876116): LOW QUALITY PROTEIN: serine-protein kinase ATM [K04728; EC 2.7.11.1]
  ERBB2 (105872099): receptor tyrosine-protein kinase erbB-2 [K05083; EC 2.7.10.1]
  ABCC2 (105873414): canalicular multispecific organic anion transporter 1 [K05666]
  PDPK1 (105859676): 3-phosphoinositide-dependent protein kinase 1 isoform X1 [K06276; EC 2.7.11.1]
  105874194: cyclin-dependent kinase inhibitor 2A [K06621]
  CDKN1A (105861439): cyclin-dependent kinase inhibitor 1 [K06625]
  MDM2 (105884627): LOW QUALITY PROTEIN: E3 ubiquitin-protein ligase Mdm2 [K06643; EC 2.3.2.27]
  BIRC5 (105866736): baculoviral IAP repeat-containing protein 5 [K08731]
  MLH1 (105860555): DNA mismatch repair protein Mlh1 isoform X1 [K08734]
  MSH2 (105866365): DNA mismatch repair protein Msh2 [K08735]
  MSH3 (105872639): DNA mismatch repair protein Msh3 isoform X1 [K08736]
  MSH6 (105866310): DNA mismatch repair protein Msh6 isoform X1 [K08737]
  CYCS (105875906): cytochrome c [K08738]
  105876468: cytochrome c [K08738]
  105883029: cytochrome c [K08738]
  PMAIP1 (105881696): phorbol-12-myristate-13-acetate-induced protein 1 [K10131]
  BBC3 (105869584): bcl-2-binding component 3 isoform X2 [K10132]
  BRCA1 (105859393): breast cancer type 1 susceptibility protein [K10605; EC 2.3.2.27]
  XPA (105873799): DNA repair protein complementing XP-A cells [K10847]
  ERCC1 (105869537): DNA excision repair protein ERCC-1 [K10849]
  BAK1 (105861442): bcl-2 homologous antagonist/killer isoform X1 [K14021]
  105868925: solute carrier family 31 (copper transporter), member 1 [K14686]
  SLC31A1 (105873709): solute carrier family 31 (copper transporter), member 1 [K14686]
  BIRC2 (105874569): baculoviral IAP repeat-containing protein 2 isoform X1 [K16060]
  BIRC3 (105874570): baculoviral IAP repeat-containing protein 3 [K16060]
  ATP7A (105866153): P-type Cu+ transporter [K17686; EC 7.2.2.8]
  ATP7B (105881138): P-type Cu+ transporter [K17686; EC 7.2.2.8]
  105867418: glutathione S-transferase P [K23790; EC 2.5.1.18]
  105867419: glutathione S-transferase P [K23790; EC 2.5.1.18]
